Cell wall organisation > pectin > xylogalacturonan > biosynthesis > xylogalacturonan xylosyltransferase
Beta vulgaris subsp. vulgaris, MapMan bin assignment (MapMan store resource 534)

Identifier: 21.3.4.1.1
Parent bin: Cell wall organisation > pectin > xylogalacturonan > biosynthesis

Genes assigned to this bin (5):
bv2_030650_eufh, bv2_030660_xein, bv7_157490_pezz, bv7_160830_yago, bv8_193620_qqxn
